Organism: Powellomyces hirtus. Proteins placed by automatic annotation (unreviewed entries).

Member: trimethyllysine dioxygenase (EC 1.14.11.8). Genes: PhCBS80983_g04736 (A0A507DZD3), PhCBS80983_g03102 (A0A507E552)
  N(6),N(6),N(6)-trimethyl-L-lysine + 2-oxoglutarate + O2 = (3S)-3-hydroxy-N(6),N(6),N(6)-trimethyl-L-lysine + succinate + CO2 [RHEA:14181]

Pathway: carnitine biosynthesis (amine and polyamine biosynthesis) in Powellomyces hirtus.
